BnaC01g36350D targets
Brassica napus, PlantRegMap

Method: promoter motif matches that lie in conserved elements or pass the FunTFBS conservation filter

Targets with a functional binding site (FunTFBS) (311):
BnaA07g01480D, BNAC01G35680D, BnaA05g22980D, BnaA05g33110D, BnaC01g18970D, BnaC02g39640D, BnaA03g56430D, BnaC03g34140D, BnaA03g00490D, BnaA08g20150D, BnaC03g70730D, BnaA03g34360D, BnaA03g48070D, BnaCnng28420D, BnaC04g33450D, BNAC09G03840D, BnaC03g74900D, BnaC04g46830D, BnaC07g45970D, BnaA02g12740D, BnaC09g43960D, BnaA08g02710D, BnaC02g39650D, BnaC05g08110D, BnaA08g10820D,
BnaA10g21610D, BnaC06g04550D, BnaA08g17970D, BnaC06g16400D, BnaC03g67970D, BnaA05g14690D, BnaA02g00900D, BnaA08g26580D, BnaC03g18010D, BnaC01g42760D, BnaA10g29640D, BnaC05g03310D, BnaC02g46940D, BnaA08g17310D, BnaAnng29850D, BnaAnng08560D, BnaA02g22560D, BnaC08g14430D, BnaA05g27900D, BnaC06g33770D, BnaC08g07400D, BnaA08g11890D, BnaA07g01990D, BnaA07g10050D, BnaC02g18660D,
BnaA08g11180D, BnaC07g03890D, BnaC07g14330D, BnaA03g50770D, BnaCnng08510D, BnaA04g24280D, BnaA06g11820D, BnaA05g01500D, BnaA01g09480D, BnaC04g15260D, BnaA08g19910D, BnaA10g21220D, BnaCnng45370D, BnaC07g48280D, BnaC06g01410D, BnaC07g42520D, BnaA05g28480D, BnaA08g16290D, BnaA01g03650D, BnaA09g19110D, BnaA08g24390D, BnaC01g18980D, BnaC03g43280D, BnaC07g29420D, BnaC06g06440D,
BnaA02g29330D, BnaA06g40570D, BnaA09g15910D, BnaA04g02140D, BnaC02g46930D, BnaA02g25290D, BnaC01g41020D, BnaC06g30980D, BnaC09g00350D, BnaC01g09500D, BnaA01g30050D, BnaC05g26730D, BnaCnng04330D, BnaA03g13180D, BnaA01g16320D, BNAC07G01660D, BnaC06g21430D, BnaC09g03030D, BnaA07g24420D, BnaA02g12700D, BnaC08g35480D, BnaA10g07980D, BnaA05g10720D, BnaA01g02680D, BnaC07g23810D,
BnaA07g30320D, BnaA09g24390D, BnaC05g50970D, BnaC03g11140D, BNAA09G04440D, BnaC02g05990D, BnaC02g24250D, BnaC01g19460D, BnaA03g37350D, BnaC06g28150D, BnaCnng63970D, BnaA01g30070D, BnaA03g10830D, BnaC01g00700D, BnaA06g19890D, BnaA06g19190D, BnaA02g08070D, BnaC01g05000D, BnaA04g00780D, BnaA08g02100D, BnaA02g35620D, BnaA01g34980D, BnaC09g45800D, BnaA10g27140D, BnaA05g10780D,
BnaC09g14350D, BnaA02g30620D, BnaA03g37040D, BnaC01g37950D, BnaUnng02510D, BnaA07g30420D, BnaA07g04780D, BnaC02g43530D, BnaCnng63060D, BnaA03g16500D, BnaC03g60660D, BnaA01g23450D, BnaAnng24910D, BnaC02g38010D, BnaC07g01070D, BnaA09g05260D, BnaAnng21900D, BnaA07g14250D, BnaA06g20640D, BnaA05g02370D, BnaA06g31440D, BnaC08g44150D, BnaC03g38900D, BnaA09g01680D, BnaA01g09230D,
BnaC02g39010D, BnaA04g10540D, BnaCnng44200D, BnaCnng63070D, BnaC06g41960D, BnaCnng53640D, BnaA05g13980D, BnaA08g28800D, BNAC09G03890D, BnaA10g21230D, BnaC09g27850D, BnaA03g60610D, BnaC01g04350D, BnaC09g38390D, BnaC03g68700D, BnaC01g24440D, BnaA03g28960D, BnaC02g37400D, BnaC01g16140D, BnaA07g09450D, BNAC02G11180D, BnaA05g32500D, BnaA04g19270D, BnaA06g25340D, BnaA03g11080D,
BnaC09g27840D, BnaC03g15980D, BnaA02g02580D, BnaC02g45330D, BnaC06g10670D, BnaC06g24370D, BnaCnng40020D, BnaA06g06500D, BnaC06g12330D, BnaCnng47780D, BnaC03g70720D, BnaA03g13170D, BnaC05g42790D, BnaC03g15990D, BnaC02g16940D, BNAA02G01430D, BnaC08g28130D, BnaC07g03510D, BnaC01g34410D, BnaA08g15530D, BnaA07g25130D, BnaA01g03660D, BnaC09g07220D, BnaC02g43930D, BNAA06G27930D,
BnaC01g41010D, BnaC02g00200D, BNAA10G16080D, BnaC09g33830D, BnaC07g47170D, BnaA03g37500D, BnaC03g38890D, BnaC04g12480D, BnaA08g25650D, BnaA03g47120D, BnaC04g50630D, BnaC06g33900D, BnaC05g10600D, BnaC02g16620D, BnaA07g23000D, BnaA10g22750D, BnaC07g47130D, BnaA08g08100D, BnaC07g40760D, BnaA04g02880D, BnaC05g02460D, BnaA09g37180D, BnaA07g09920D, BnaC09g15580D, BnaC07g30050D,
BnaA03g24790D, BnaCnng09270D, BnaA10g07970D, BnaC09g10690D, BnaC04g19090D, BnaA07g09620D, BnaC01g38000D, BnaA06g21710D, BnaA01g05520D, BNAA09G44110D, BnaA02g14050D, BnaAnng16290D, BnaA08g17300D, BnaC09g00830D, BNAA01G28420D, BnaA09g42550D, BnaC03g53480D, BnaC01g31870D, BnaA04g19280D, BnaA05g13820D, BnaA09g08160D, BnaA08g06250D, BnaC05g34430D, BnaC07g12300D, BnaC03g48250D,
BnaA02g34920D, BnaC01g05760D, BnaC03g65410D, BnaC03g66100D, BnaA08g16210D, BnaA02g21630D, BnaAnng06780D, BnaC07g25140D, BNAA07G01170D, BnaA07g38080D, BnaC07g22190D, BnaA04g22510D, BnaC03g65510D, BnaA08g04270D, BnaA07g04080D, BnaA03g11070D, BnaA03g36220D, BnaC03g66750D, BnaA01g11470D, BnaCnng75020D, BnaC06g25550D, BnaA02g29340D, BnaC05g13660D, BnaC01g44460D, BnaA01g31510D,
BnaA05g21960D, BnaC02g40610D, BnaC02g16630D, BnaCnng06640D, BnaA07g23100D, BnaC01g04990D, BnaC06g26910D, BnaC01g43340D, BnaC03g05790D, BnaA08g23050D, BnaC07g50140D, BnaA03g27300D, BnaA06g19880D, BNAC09G38920D, BnaC07g42230D, BnaA09g24400D, BnaC05g11440D, BnaC03g32310D, BnaC07g39290D, BnaA05g21480D, BnaA09g55910D, BnaC05g35190D, BnaCnng39390D, BnaC05g09030D, BnaC03g51810D,
BnaC03g56870D, BnaA04g12970D, BnaA01g03090D, BnaC05g21860D, BnaA02g11960D, BnaC06g04610D, BnaA05g27930D, BnaAnng08400D, BnaC05g25640D, BnaA02g32030D, BnaA06g07590D
